A KEGG organism pathway
Organism: Serinicoccus hydrothermalis (Prokaryotes > Bacteria > Actinomycetota > Serinicoccus)
Genes are placed on KEGG's reference pathway by orthology. The organism may not use every step.

Reactions
  L-Glutamate => L-Glutamyl 5-phosphate. ATP + L-Glutamate <=> ADP + L-Glutamyl 5-phosphate (R00239, EC 2.7.2.11). Catalysed by glutamate 5-kinase: SGUI_0040.
  L-Glutamyl 5-phosphate => L-Glutamate 5-semialdehyde. L-Glutamate 5-semialdehyde + Orthophosphate + NADP+ <=> L-Glutamyl 5-phosphate + NADPH + H+ (R03313, EC 1.2.1.41). Catalysed by glutamate-5-semialdehyde dehydrogenase: SGUI_0041.

This pathway is Carbapenem biosynthesis - Serinicoccus hydrothermalis.
KEGG pathway serj00332
Class: Metabolism > Biosynthesis of other secondary metabolites
